Glycerol degradation via glycerol kinase pathway in Thermostaphylospora chromogena

Class: Polyol metabolism. Proteins placed by automatic annotation (unreviewed entries).

Sub-pathway: sn-glycerol 3-phosphate from glycerol
Step 1 of 1: glycerol kinase (EC 2.7.1.30). Genes: glpK (SAMN04489764_1228, A0A1H1C0G4), glpK (SAMN04489764_1231, A0A1H1C253)
  glycerol + ATP = sn-glycerol 3-phosphate + ADP + H(+) [RHEA:21644]
